CTP biosynthesis via salvage pathway in Taenia asiatica

Class: Pyrimidine metabolism. Proteins placed by automatic annotation (unreviewed entries).

Sub-pathway: CTP from cytidine
Step 1 of 3: uridine/cytidine kinase (EC 2.7.1.48). Genes: TASK_LOCUS6793 (A0A0R3W8S8)
  uridine + ATP = UMP + ADP + H(+) [RHEA:16825]
  cytidine + ATP = CMP + ADP + H(+) [RHEA:24674]
